Organism: Lotus japonicus
Source: MapMan bin assignment (PLAZA 5.0)

Pattern-triggered immunity (PTI) network (25):
Lj1g0004751, Lj1g0006126, Lj1g0009482, Lj1g0017711, Lj1g0021456, Lj1g0028103, Lj2g0024032, Lj3g0003926, Lj3g0008010, Lj3g0011999, Lj4g0006714, Lj4g0015843, Lj4g0022475, Lj5g0008512, Lj5g0016253, Lj5g0020024, Lj6g0001211, Lj6g0011405, Lj6g0024268, Lj6g0027632, LjContig00081g0007753, LjContig00141g0023627, LjContig00389g0020789, LjContig00470g0010135, LjContig00564g0009683

Effector-triggered immunity (ETI) network (155):
Lj1g0001470, Lj1g0004521, Lj1g0007570, Lj1g0008084, Lj1g0008182, Lj1g0009050, Lj1g0012288, Lj1g0013914, Lj1g0015996, Lj1g0016561, Lj1g0017446, Lj1g0017474, Lj1g0020006, Lj1g0022238, Lj1g0024028, Lj1g0026905, Lj1g0027176, Lj1g0027652, Lj2g0001387, Lj2g0002329, Lj2g0002514, Lj2g0002792, Lj2g0003022, Lj2g0004351, Lj2g0005312,
Lj2g0006769, Lj2g0006976, Lj2g0010048, Lj2g0010895, Lj2g0011750, Lj2g0011942, Lj2g0012090, Lj2g0012327, Lj2g0012547, Lj2g0012835, Lj2g0012969, Lj2g0013161, Lj2g0013802, Lj2g0013833, Lj2g0014428, Lj2g0014678, Lj2g0014979, Lj2g0015140, Lj2g0017414, Lj2g0018303, Lj2g0019629, Lj2g0020721, Lj2g0021281, Lj2g0022160, Lj2g0022255,
Lj2g0023096, Lj2g0024083, Lj2g0024933, Lj2g0025124, Lj2g0025475, Lj3g0000202, Lj3g0001541, Lj3g0001579, Lj3g0001657, Lj3g0001760, Lj3g0002296, Lj3g0003367, Lj3g0003545, Lj3g0003742, Lj3g0003784, Lj3g0006845, Lj3g0007342, Lj3g0008080, Lj3g0008516, Lj3g0009889, Lj3g0010719, Lj3g0010889, Lj3g0015294, Lj3g0016014, Lj3g0016422,
Lj3g0016799, Lj3g0016842, Lj3g0017184, Lj3g0017229, Lj3g0018368, Lj3g0018399, Lj3g0019225, Lj3g0019436, Lj3g0019960, Lj3g0020040, Lj3g0020080, Lj3g0020086, Lj3g0021479, Lj3g0021651, Lj3g0021848, Lj3g0022716, Lj3g0024283, Lj3g0025511, Lj3g0026513, Lj3g0026526, Lj3g0026783, Lj3g0027566, Lj4g0000059, Lj4g0008661, Lj4g0010081,
Lj4g0012136, Lj4g0013302, Lj4g0013898, Lj4g0014150, Lj4g0017861, Lj4g0018288, Lj4g0019720, Lj4g0020262, Lj4g0023153, Lj4g0026036, Lj4g0026553, Lj5g0000130, Lj5g0003006, Lj5g0004486, Lj5g0007019, Lj5g0008711, Lj5g0008826, Lj5g0011232, Lj5g0014298, Lj5g0021204, Lj6g0001647, Lj6g0002704, Lj6g0007643, Lj6g0012522, Lj6g0013070,
Lj6g0016763, Lj6g0017024, Lj6g0022449, Lj6g0022896, Lj6g0025122, LjContig00049g0006415, LjContig00081g0000067, LjContig00201_ERROPOS200000g0027847, LjContig00272g0001250, LjContig00272g0002074, LjContig00272g0002238, LjContig00272g0002559, LjContig00272g0003729, LjContig00272g0003897, LjContig00272g0004301, LjContig00272g0009946, LjContig00272g0009961, LjContig00272g0017163, LjContig00272g0018981, LjContig00272g0019887, LjContig00272g0019923, LjContig00272g0020266, LjContig00272g0020622, LjContig00272g0026506, LjContig00272g0026633,
LjContig00310g0001333, LjContig00310g0021867, LjContig00310g0023145, LjContig00310g0027623, LjContig00312_ERROPOS870357g0008808

Defense mechanisms (46):
Lj1g0000157, Lj1g0008875, Lj1g0011574, Lj1g0013313, Lj1g0014895, Lj1g0015785, Lj1g0016303, Lj1g0017845, Lj1g0019470, Lj1g0020283, Lj1g0022402, Lj1g0024454, Lj1g0027066, Lj1g0027856, Lj2g0013720, Lj2g0017468, Lj2g0022381, Lj2g0024644, Lj3g0006133, Lj3g0008937, Lj3g0012798, Lj3g0015575, Lj3g0024239, Lj3g0024515, Lj4g0002465,
Lj4g0003064, Lj4g0004655, Lj4g0005105, Lj4g0007075, Lj4g0010377, Lj4g0010742, Lj4g0014539, Lj4g0015244, Lj4g0024932, Lj4g0025743, Lj4g0027541, Lj5g0014102, Lj5g0024607, Lj6g0001229, Lj6g0004430, Lj6g0009356, Lj6g0011292, Lj6g0015237, Lj6g0023749, Lj6g0027799, LjContig00141g0010432

MapMan bin: External stimuli response > pathogen
Identifier: 26.9
Parent bin: External stimuli response
Child terms with annotated genes: External stimuli response > pathogen > pattern-triggered immunity (PTI) network (25); External stimuli response > pathogen > effector-triggered immunity (ETI) network (155); External stimuli response > pathogen > defense mechanisms (46)
